Phospholipid metabolism in Geodermatophilus obscurus DSM 43160

Class: Lipid metabolism. Proteins placed by automatic annotation (unreviewed entries).

Other members. Genes: Gobs_2731 (D2S6J0), Gobs_3938 (D2SDU0)
